L-lysine degradation via saccharopine pathway in Wenxinia saemankumensis

Class: Amino-acid degradation. Proteins placed by automatic annotation (unreviewed entries).

Sub-pathway: glutaryl-CoA from L-lysine
Step 6 of 6: dihydrolipoyllysine-residue succinyltransferase (EC 2.3.1.61). Genes: SAMN05444417_2068 (A0A1M6ELY1)
  N(6)-[(R)-dihydrolipoyl]-L-lysyl-[protein] + succinyl-CoA = N(6)-[(R)-S(8)-succinyldihydrolipoyl]-L-lysyl-[protein] + CoA [RHEA:15213]
